Organism: Nocardia speluncae. Proteins placed by automatic annotation (unreviewed entries).

Member: glycerol-3-phosphate dehydrogenase [NAD(P)(+)] (EC 1.1.1.94); glycerol-3-phosphate dehydrogenase (NAD(+)) (EC 1.1.1.8). Genes: gpsA (HGA13_19715, A0A846XFX3)
  sn-glycerol 3-phosphate + NAD(+) = dihydroxyacetone phosphate + NADH + H(+) [RHEA:11092]
  sn-glycerol 3-phosphate + NADP(+) = dihydroxyacetone phosphate + NADPH + H(+) [RHEA:11096]

Pathway: glycerophospholipid metabolism (membrane lipid metabolism) in Nocardia speluncae.
